Target: Pdcl3
Organism: Mus musculus (translated from human by orthology)
Evidence: text mining, prediction, high-throughput screens or automatic expansion of pathway diagrams; not curated as such by hand
Identifier: Q8BVF2
Protein name: Phosducin-like protein 3

Text-mined or predicted regulation:
- Csnk1a1 acts on Pdcl3 [NetworKIN; PMID 17570479]
- Transcription factors without a cited paper, each regulates transcription of Pdcl3: Cebpa, Ets1, Gata2, Gata3, Mitf, Tfap2c [PAZAR, DoRothEA confidence D]; Ctcf [ARACNe-GTEx, PAZAR, DoRothEA confidence D]; Nrf1, Srf [ENCODE-proximal]; Sox9, Zbtb33 [ReMap, DoRothEA confidence D]
- Phosphorylation at Ser237 by Csnk1a1 [KEA; PMID 17570479]